RNA processing > organelle machinery > pre-mRNA splicing > plastidial RNA splicing > group-II intron splicing > CRS2-CAF splicing factor complexes > component CRS2
Brachypodium distachyon, MapMan bin assignment (PLAZA 5.0)

Identifier: 16.11.4.1.1.9.1
Parent bin: RNA processing > organelle machinery > pre-mRNA splicing > plastidial RNA splicing > group-II intron splicing > CRS2-CAF splicing factor complexes

Genes assigned to this bin (1):
- LOC100830400 (chloroplastic group IIB intron splicing facilitator CRS2, chloroplastic)
